EMBL GEMs Azospirillum thiophilum BV S: Alternate Carbon Metabolism
Organism: Azospirillum thiophilum BV S
119 reactions and 118 genes.
The model file names no subsystems; reactions are grouped by the subsystem or pathway that their identifiers have in BiGG, VMH, KEGG or MetaCyc, so a group may be only a fragment of its pathway.

reaction | equation | compartment | EC | gene rule | PMID
2-dehydro-D-gluconate reductase (NADH) | H+ + NADH + 2-Dehydro-D-gluconate => D-Gluconate + NAD+ | cytosol | - | WP_045581194.1 or WP_045582084.1 | -
5-dehydro-D-gluconate reductase | 5-Dehydro-D-gluconate + H+ + NADPH <=> D-Gluconate + NADP+ | cytosol | 1.1.1.69 | WP_045586189.1 | -
Gluconokinase | ATP + D-Gluconate => 6-Phospho-D-gluconate + ADP + H+ | cytosol | 2.7.1.12 | WP_045586188.1 | -
2-dehydro-D-gluconate reductase (NADPH) | H+ + NADPH + 2-Dehydro-D-gluconate => D-Gluconate + NADP+ | cytosol | 1.1.1.215 | WP_045581194.1 or WP_045582084.1 | -
Arabinose-5-phosphate isomerase | D-Ribulose 5-phosphate <=> D-Arabinose 5-phosphate | cytosol | 5.3.1.13 | WP_045582535.1 | -
N-acetylmuramate 6-phosphate hydrolase | N-acetylmuramate 6-phosphate + H2O => N-Acetyl-D-glucosamine 6-phosphate + D-Lactate | cytosol | 4.2.1.126 | - | -
N-acetylglucosamine-6-phosphate deacetylase | N-Acetyl-D-glucosamine 6-phosphate + H2O => Acetate + D-Glucosamine 6-phosphate | cytosol | 3.5.1.25 | WP_045582990.1 | -
Alcohol dehydrogenase (methanol) | Methanol + NAD+ <=> Formaldehyde + H+ + NADH | cytosol | 1.1.1.244 | WP_045581747.1 | -
Alcohol dehydrogenase (glycerol) | D-Glyceraldehyde + H+ + NADH <=> Glycerol + NAD+ | cytosol | 1.1.1.72 | WP_045583058.1 or WP_045585835.1 or WP_052710245.1 | -
Glycerol kinase | ATP + Glycerol => ADP + Glycerol 3-phosphate + H+ | cytosol | 2.7.1.30 | WP_045585079.1 | -
Glycerol-3-phosphate dehydrogenase (NADP) | Glycerol 3-phosphate + NADP+ <=> Dihydroxyacetone phosphate + H+ + NADPH | cytosol | 1.1.1.94 | WP_045582453.1 | -
Tagatose-bisphosphate aldolase | D-Tagatose 1,6-biphosphate <=> Dihydroxyacetone phosphate + Glyceraldehyde 3-phosphate | cytosol | 4.1.2.40 | - | -
2-dehydro-3-deoxy-6-phosphogalactonate aldolase | 2-Dehydro-3-deoxy-D-galactonate 6-phosphate <=> Glyceraldehyde 3-phosphate + Pyruvate | cytosol | 4.1.2.55 | WP_045583259.1 | -
Methylisocitrate lyase | Methylisocitrate <=> Pyruvate + Succinate | cytosol | 4.1.3.30 | WP_045580430.1 or WP_045582923.1 | -
Glycerol-3-phosphatase | Glycerol 3-phosphate + H2O => Glycerol + Phosphate | cytosol | 3.1.3.21 | WP_045582991.1 | -
Alcohol dehydrogenase (butanol) | NAD+ + Butanol <=> Butanal + H+ + NADH | cytosol | 1.1.1, 1.1.1.- | WP_045581747.1 or WP_052710245.1 | -
Aldehyde dehydrogenase (butanal, NAD) | Butanal + H2O + NAD+ => Butyrate (n-C4:0) + 2 H+ + NADH | cytosol | - | WP_045584379.1 | -
Acetyl-CoA:butyrate-CoA transferase | Acetyl-CoA + Butyrate (n-C4:0) => Acetate + Butanoyl-CoA | cytosol | 2.8.3.8 | (WP_045583700.1 and WP_045583701.1) or (WP_045583700.1 and WP_045584300.1) | -
Aldehyde dehydrogenase (propanal, NADP) | H2O + NADP+ + Propanal => 2 H+ + NADPH + Propionate (n-C3:0) | cytosol | - | WP_045583620.1 | -
Acetate-CoA ligase (ADP-forming) | ATP + CoA + Propionate (n-C3:0) => ADP + Phosphate + Propanoyl-CoA | cytosol | 6.2.1.13 | WP_045580972.1 | -
2-methylcitrate synthase | H2O + Oxaloacetate + Propanoyl-CoA => 2-Methylcitrate + CoA + H+ | cytosol | 2.3.3.5 | WP_045582322.1 | -
2-methylcitrate dehydratase | 2-Methylcitrate => Cis-2-Methylaconitate + H2O | cytosol | 4.2.1.79 | - | -
2-methylisocitrate dehydratase | Cis-2-Methylaconitate + H2O <=> Methylisocitrate | cytosol | 4.2.1.99 | WP_045580432.1 or WP_045580974.1 or WP_045583112.1 | -
Phosphate acetyltransferase | Phosphate + Propanoyl-CoA => CoA + Propanoyl phosphate | cytosol | 2.3.1.8 | - | -
Propionate kinase | ADP + Propanoyl phosphate <=> ATP + Propionate (n-C3:0) | cytosol | 2.7.2.15 | WP_045581906.1 or WP_045585895.1 | -
Allantoate amidohydrolase | Allantoate + 2 H+ + 2 H2O => CO2 + 2 Ammonium + (-)-Ureidoglycolate | cytosol | 3.5.3.9 | WP_045585323.1 | -
Altronate hydrolase | D-Altronate => 2-Dehydro-3-deoxy-D-gluconate + H2O | cytosol | 4.2.1.7 | - | -
2-dehydro-3-deoxygluconokinase | 2-Dehydro-3-deoxy-D-gluconate + ATP => 2-Dehydro-3-deoxy-D-gluconate 6-phosphate + ADP + H+ | cytosol | 2.7.1.45 | WP_045583475.1 | -
L-fucose isomerase | D Arabinose <=> D-Ribulose | cytosol | 5.3.1.3 | WP_045580255.1 | -
L-arabinose isomerase | L-Arabinose <=> L-Ribulose | cytosol | 5.3.1.4 | - | -
L-ribulokinase (L-ribulose) | ATP + L-Ribulose => ADP + H+ + L-Ribulose 5-phosphate | cytosol | 2.7.1.16 | - | -
L-ribulose-phosphate 4-epimerase | L-Ribulose 5-phosphate <=> D-Xylulose 5-phosphate | cytosol | 5.1.3.4 | WP_045586184.1 | -
6-phospho-beta-glucosidase | H2O + 6pgg c => D-Glucose 6-phosphate + D-Glucose | cytosol | - | WP_045583463.1 | -
Phosphoglucomutase | D-Glucose 1-phosphate <=> D-Glucose 6-phosphate | cytosol | 5.4.2.5 | WP_014189898.1 or WP_045580895.1 | -
Alpha,alpha-trehalose-phosphate synthase (UDP-forming) | D-Glucose 6-phosphate + UDPglucose => H+ + Alpha,alpha'-Trehalose 6-phosphate + UDP | cytosol | 2.4.1.15 | WP_045582567.1 | -
Trehalose-6-phosphate hydrolase | H2O + Alpha,alpha'-Trehalose 6-phosphate => D-Glucose 6-phosphate + D-Glucose | cytosol | 3.2.1.93 | WP_052710111.1 | -
Xylose isomerase | D-Glucose <=> D-Fructose | cytosol | 5.3.1.5 | WP_045585764.1 | -
Hexokinase (D-fructose:ATP) | ATP + D-Fructose => ADP + D-Fructose 6-phosphate + H+ | cytosol | 2.7.1.4 | WP_045585062.1 or WP_082108989.1 | -
Mannose-6-phosphate isomerase | D-Mannose 6-phosphate <=> D-Fructose 6-phosphate | cytosol | 5.3.1.8 | - | -
Trehalose-phosphatase | H2O + Alpha,alpha'-Trehalose 6-phosphate => Phosphate + Trehalose | cytosol | 3.1.3.12 | WP_045581779.1 or WP_045582567.1 | -
Maltose trehalose isomerase | Trehalose <=> Maltose | cytosol | 5.4.99.16 | WP_045580630.1 or WP_045584234.1 | -
Amylomaltase (maltotriose) | Maltose + Maltotriose => D-Glucose + Maltotetraose | cytosol | 2.4.1.25 | WP_045584528.1 | -
Amylomaltase (maltotetraose) | Maltose + Maltotetraose => D-Glucose + Maltopentaose | cytosol | 2.4.1.25 | WP_045584528.1 | -
Amylomaltase (maltopentaose) | Maltose + Maltopentaose => D-Glucose + Maltohexaose | cytosol | 2.4.1.25 | WP_045584528.1 | -
Amylomaltase (maltohexaose) | Maltose + Maltohexaose => D-Glucose + Maltoheptaose | cytosol | 2.4.1.25 | WP_045584528.1 | -
Maltooligosyltrehalose synthase (maltoheptaose) | Maltoheptaose => Maltopentaosyltrehalose | cytosol | - | WP_045584527.1 | -
Maltooligosyltrehalose trehalohydrolase (maltopentaosyltrehalose) | H2O + Maltopentaosyltrehalose => Maltopentaose + Trehalose | cytosol | - | WP_045584528.1 | -
Maltooligosyltrehalose synthase (maltopentaose) | Maltopentaose => Maltotriosyltrehalose | cytosol | - | WP_045584527.1 | -
Maltooligosyltrehalose trehalohydrolase (maltotriosyltrehalose) | H2O + Maltotriosyltrehalose => Maltotriose + Trehalose | cytosol | - | WP_045584528.1 | -
Maltooligosyltrehalose synthase (maltohexaose) | Maltohexaose => Maltotetraosyltrehalose | cytosol | - | WP_045584527.1 | -
Maltooligosyltrehalose trehalohydrolase (maltotetraosyltrehalose) | H2O + Maltotetraosyltrehalose => Maltotetraose + Trehalose | cytosol | - | WP_045584528.1 | -
Maltooligosyltrehalose synthase (maltotetraose) | Maltotetraose => Maltosyltrehalose | cytosol | - | WP_045584527.1 | -
Maltooligosyltrehalose trehalohydrolase (maltosyltrehalose) | H2O + Maltosyltrehalose => Maltose + Trehalose | cytosol | - | WP_045584528.1 | -
3,5-cyclic-nucleotide phosphodiesterase | H2O + Cyclic diguanosine monophosphate => H+ + 5-Phosphoguanylyl(3->5)guanosine | cytosol | - | WP_045580572.1 or WP_045581440.1 or WP_045581881.1 or WP_045583012.1 or WP_045583101.1 or WP_045583592.1 or WP_045584968.1 or WP_045584990.1 or WP_052709957.1 | -
Deoxyribokinase | ATP + Deoxyribose => 2-Deoxy-D-ribose 5-phosphate + ADP + H+ | cytosol | 2.7.1.15 | WP_045585880.1 | -
Deoxyribose-phosphate aldolase | 2-Deoxy-D-ribose 5-phosphate => Acetaldehyde + Glyceraldehyde 3-phosphate | cytosol | 4.1.2.4 | WP_045584225.1 or WP_045585886.1 | -
Aldehyde dehydrogenase (acetaldehyde, NAD) | Acetaldehyde + H2O + NAD+ => Acetate + 2 H+ + NADH | cytosol | 1.2.1.5 | WP_045583620.1 or WP_045584332.1 or WP_045584379.1 or WP_045585812.1 or WP_045586068.1 | -
Aldehyde dehydrogenase (acetaldehyde, NADP) | Acetaldehyde + H2O + NADP+ => Acetate + 2 H+ + NADPH | cytosol | 1.2.1.5 | WP_045583620.1 | -
D(-)-tartrate dehydratase | D-tartrate => H2O + Oxaloacetate | cytosol | 4.2.1.81 | WP_045585963.1 | -
Beta-fructofuranosidase | H2O + Sucrose 6-phosphate => D-Fructose + D-Glucose 6-phosphate | cytosol | 3.2.1.26 | - | -
Fructose-1-phosphate kinase | ATP + D-Fructose 1-phosphate => ADP + D-Fructose 1,6-bisphosphate + H+ | cytosol | 2.7.1.56 | WP_045586053.1 | -
Glycerol-2-phosphate phosphatase | Glycerol 2-phosphate + H2O => Glycerol + Phosphate | cytosol | 3.1.3.19 | WP_045580608.1 | -
Galactarate dehydratase | D-Galactarate => 5-Dehydro-4-deoxy-D-glucarate + H2O | cytosol | 4.2.1.42 | WP_045583474.1 | -
5-dehydro-4-deoxyglucarate aldolase | 5-Dehydro-4-deoxy-D-glucarate => 2-Hydroxy-3-oxopropanoate + Pyruvate | cytosol | 4.1.2.20 | - | -
Hydroxypyruvate isomerase | Hydroxypyruvate <=> 2-Hydroxy-3-oxopropanoate | cytosol | 5.3.1.22 | WP_045583491.1 | -
Tartronate semialdehyde reductase | 2-Hydroxy-3-oxopropanoate + H+ + NADH <=> (R)-Glycerate + NAD+ | cytosol | 1.1.1.60 | WP_045583492.1 or WP_045586187.1 or WP_052710189.1 | -
Galactonate dehydratase | D-Galactonate => 2-Dehydro-3-deoxy-D-galactonate + H2O | cytosol | 4.2.1.6 | WP_045583259.1 or WP_045586006.1 | -
2-dehydro-3-deoxygalactonokinase | 2-Dehydro-3-deoxy-D-galactonate + ATP => 2-Dehydro-3-deoxy-D-galactonate 6-phosphate + ADP + H+ | cytosol | 2.7.1.58 | WP_045583258.1 | -
A-galactosidase (melibiose) | H2O + Melibiose => D-Galactose + D-Glucose | cytosol | 3.2.1.22 | WP_045585139.1 | -
Galactokinase | ATP + D-Galactose <=> ADP + Alpha-D-Galactose 1-phosphate + H+ | cytosol | 2.7.1.6 | - | -
UDPglucose--hexose-1-phosphate uridylyltransferase | Alpha-D-Galactose 1-phosphate + UDPglucose <=> D-Glucose 1-phosphate + UDPgalactose | cytosol | 2.7.7.12 | - | -
UDPglucose 4-epimerase | UDPglucose <=> UDPgalactose | cytosol | 5.1.3.2 | WP_045583096.1 or WP_045584056.1 or WP_045585357.1 or WP_045585548.1 or WP_082109325.1 or WP_082109343.1 | -
Galactitol-1-phosphate dehydrogenase | Galactitol 1-phosphate + NAD+ <=> H+ + NADH + D-Tagatose 6-phosphate | cytosol | 1.1.1.251, 1.1.1. | WP_045584960.1 | -
Phosphofructokinase | ATP + D-Tagatose 6-phosphate => ADP + H+ + D-Tagatose 1,6-biphosphate | cytosol | 2.7.1.56 | WP_045580285.1 or WP_045586053.1 | -
Glucuronate isomerase (D-glucuronate) | D-Glucuronate <=> D-Fructuronate | cytosol | 5.3.1.12 | WP_045583473.1 | -
Mannonate oxidoreductase | D-Mannonate + NAD+ <=> D-Fructuronate + H+ + NADH | cytosol | 1.1.1.57 | WP_045584961.1 | -
Glucuronate isomerase (D-galacturonate) | D-Galacturonate <=> D-Tagaturonate | cytosol | 5.3.1.12 | WP_045583473.1 | -
Tagaturonate reductase | D-Altronate + NAD+ <=> H+ + NADH + D-Tagaturonate | cytosol | 1.1.1.58 | WP_045583121.1 | -
Hydroxypyruvate reductase (NADH) | H+ + Hydroxypyruvate + NADH => (R)-Glycerate + NAD+ | cytosol | 1.1.1.81 | WP_045581194.1 or WP_045581578.1 or WP_045581740.1 or WP_045582084.1 or WP_045585729.1 | -
Hydroxypyruvate reductase (NADPH) | H+ + Hydroxypyruvate + NADPH => (R)-Glycerate + NADP+ | cytosol | 1.1.1.81 | WP_045581194.1 or WP_045581578.1 or WP_045582084.1 | -
L-idonate 5-dehydrogenase | 5-Dehydro-D-gluconate + H+ + NADH <=> L-Idonate + NAD+ | cytosol | 1.1.1.366 | WP_045586191.1 | -
L-indonate 5-dehydrogenase (NADP) | 5-Dehydro-D-gluconate + H+ + NADPH => L-Idonate + NADP+ | cytosol | 1.1.1.264 | WP_045586191.1 | -
B-galactosidase | H2O + Lactose => D-Galactose + D-Glucose | periplasm | 3.2.1.23 | - | -
Lactaldehyde dehydrogenase | H2O + L-Lactaldehyde + NAD+ => 2 H+ + L-Lactate + NADH | cytosol | 1.2.1.22 | WP_045583620.1 or WP_045584379.1 or WP_045585835.1 or WP_045585847.1 | -
Lacaldehyde reductase (S-propane-1,2-diol forming) | H+ + L-Lactaldehyde + NADH <=> (S)-Propane-1,2-diol + NAD+ | cytosol | 1.1.1.77 | WP_052710245.1 | -
Malate decarboxylating oxidoreductase (decarboxylating) | D-Malate + NAD+ => CO2 + NADH + Pyruvate | cytosol | 1.1.1.83 | - | -
Methylmalonyl-CoA mutase | Succinyl-CoA => (S)-Methylmalonyl-CoA | cytosol | - | WP_045586136.1 | -
Methylmalonyl-CoA decarboxylase | H+ + (S)-Methylmalonyl-CoA => CO2 + Propanoyl-CoA | cytosol | 4.1.1.9 | - | -
Methylmalonyl-CoA epimerase | (R)-Methylmalonyl-CoA <=> (S)-Methylmalonyl-CoA | cytosol | 5.1.99.1 | WP_045580738.1 or WP_045583422.1 | -
Methylmalonyl-CoA mutase | Succinyl-CoA => (R)-Methylmalonyl-CoA | cytosol | 5.4.99.2 | WP_045586136.1 | -
D-mannonate hydrolyase | D-Mannonate => 2-Dehydro-3-deoxy-D-gluconate + H2O | cytosol | 4.2.1.8 | WP_045584959.1 | -
2-Oxobutanoate formate lyase | 2-Oxobutanoate + CoA => Formate + Propanoyl-CoA | cytosol | 2.3.1.54 | WP_045583117.1 or (WP_045583117.1 and WP_045583118.1) | -
Formyl-CoA Transferase | Formyl-CoA + Oxalate <=> Formate + Oxalyl-CoA | cytosol | 2.8.3.16 | WP_045581676.1 | -
Oxalyl-CoA decarboxylase | H+ + Oxalyl-CoA => CO2 + Formyl-CoA | cytosol | 4.1.1.8 | WP_045584131.1 | -
Phenylacetate-CoA ligase | ATP + CoA + Phenylacetic acid => AMP + Phenylacetyl-CoA + Diphosphate | cytosol | 6.2.1.30 | WP_045583963.1 or WP_045585662.1 | -
Ring 1,2-phenylacetyl-CoA epoxidase (NADPH) | H+ + NADPH + O2 + Phenylacetyl-CoA => H2O + NADP+ + Ring 1,2-epoxyphenylacetyl-CoA | cytosol | - | - | -
Ring 1,2-epoxyphenylacetyl-CoA isomerase (oxepin-CoA forming) | Ring 1,2-epoxyphenylacetyl-CoA <=> 2-oxepin-2(3H)-ylideneacetyl-CoA | cytosol | - | WP_045583612.1 | -
Oxepin-CoA hydrolase/ 3-oxo-5,6-dehydrosuberyl-CoA semialdehyde dehydrogenase (NADP+) | 2-oxepin-2(3H)-ylideneacetyl-CoA + 2 H2O + NADP+ => 3-oxo-5,6-dehydrosuberyl-CoA + 2 H+ + NADPH | cytosol | - | WP_045584077.1 | -
3-oxo-5,6-dehydrosuberyl-CoA thiolase | 3-oxo-5,6-dehydrosuberyl-CoA + CoA => 2,3-dehydroadipyl-CoA + Acetyl-CoA | cytosol | 2.3.1.223 | WP_045583612.1 and WP_045583615.1 | -
2,3-dehydroadipyl-CoA hydratase | 2,3-dehydroadipyl-CoA + H2O <=> (3S)-3-Hydroxyadipyl-CoA | cytosol | 4.2.1.17 | WP_045583173.1 | -
3-hydroxyadipyl-CoA dehydrogenase (NAD+) | (3S)-3-Hydroxyadipyl-CoA + NAD+ <=> H+ + NADH + 3-Oxoadipyl-CoA | cytosol | 1.1.1.35 | WP_045583420.1 | -
Acetyl-CoA:acetoacetyl-CoA transferase | Acetoacetate + Acetyl-CoA => Acetoacetyl-CoA + Acetate | cytosol | 2.8.3.8 | (WP_045583700.1 and WP_045583701.1) or (WP_045583700.1 and WP_045584300.1) | -
Acetyl-CoA:hexanoate-CoA transferase | Acetyl-CoA + Hexanoate (n-C6:0) => Acetate + Hexanoyl-CoA (n-C6:0CoA) | cytosol | 2.8.3.8 | (WP_045583700.1 and WP_045583701.1) or (WP_045583700.1 and WP_045584300.1) | -
Phosphoglycolate phosphatase | 2-Phosphoglycolate + H2O => Glycolate + Phosphate | cytosol | 3.1.3.18 | WP_045580064.1 or WP_045583123.1 or WP_045583939.1 or WP_045585595.1 | -
Glycolate oxidase | Glycolate + Ubiquinone-8 => Glyoxylate + Ubiquinol-8 | cytosol | - | (WP_045581742.1 and WP_045581743.1) or (WP_045581742.1 and WP_045581743.1 and WP_045581744.1) | -
Glycolate oxidase | Glycolate + Menaquinone 8 => Glyoxylate + Menaquinol 8 | cytosol | - | (WP_045581742.1 and WP_045581743.1) or (WP_045581742.1 and WP_045581743.1 and WP_045581744.1) | -
Glycolate oxidase | 2-Demethylmenaquinone 8 + Glycolate => 2-Demethylmenaquinol 8 + Glyoxylate | cytosol | - | (WP_045581742.1 and WP_045581743.1) or (WP_045581742.1 and WP_045581743.1 and WP_045581744.1) | -
Phosphomannomutase | D-Mannose 1-phosphate <=> D-Mannose 6-phosphate | cytosol | 5.4.2.8 | WP_045581236.1 or WP_045583658.1 | -
Mannose 6-phosphate phosphatase | H2O + D-Mannose 6-phosphate => D-Mannose + Phosphate | cytosol | - | WP_082108862.1 | -
Hexokinase (D-mannose:ATP) | ATP + D-Mannose => ADP + H+ + D-Mannose 6-phosphate | cytosol | 2.7.1.7 | - | -
Ribokinase | ATP + D-Ribose => ADP + H+ + Alpha-D-Ribose 5-phosphate | cytosol | 2.7.1.15 | WP_045581282.1 | -
Taurine dioxygenase | 2-Oxoglutarate + O2 + Taurine => Aminoacetaldehyde + CO2 + H+ + Sulfite + Succinate | cytosol | 1.14.11.17 | WP_045582783.1 | -
4-methyl-2-oxopentaoate dehydrogenase (ferredoxin) | 4-Methyl-2-oxopentanoate + CoA + Ferredoxin (oxidized form 4:2) <=> CO2 + H+ + Isovaleryl-CoA + Ferredoxin (reduced form 4:2) | cytosol | - | - | -
Xylose isomerase | D-Xylose <=> D-Xylulose | cytosol | 5.3.1.5 | WP_045585764.1 | -
Xylulokinase | ATP + D-Xylulose => ADP + H+ + D-Xylulose 5-phosphate | cytosol | 2.7.1.17 | WP_045585987.1 | -
Gamma-glutamyl-gamma aminobutyric acid dehydrogenase | Gamma-glutamyl-gamma-butyraldehyde + H2O + NADP+ <=> Gamma-glutamyl-gamma aminobutyric acid + 2 H+ + NADPH | cytosol | 1.2.1.- | - | -
Gamma-glutamyl-gamma-aminobutyric acid hydrolase | Gamma-glutamyl-gamma aminobutyric acid + H2O => 4-Aminobutanoate + L-Glutamate | cytosol | 3.5.1.94 | WP_045585439.1 | -
Gamma glutamyl putrescine synthase | ATP + L-Glutamate + Putrescine => ADP + Gamma-glutamyl-putrescine + H+ + Phosphate | cytosol | 6.3.1.11 | WP_045586232.1 | -
Gamma glutamyl putrescine oxidase | Gamma-glutamyl-putrescine + H2O + O2 => Gamma-glutamyl-gamma-butyraldehyde + Hydrogen peroxide + Ammonium | cytosol | - | WP_045586231.1 | -

Genes: WP_045581194.1, WP_045582084.1, WP_045586189.1, WP_045582535.1, WP_045583700.1, WP_045583701.1, WP_045584300.1, WP_045580972.1, WP_045582990.1, WP_045581747.1, WP_045583058.1, WP_045585835.1, WP_052710245.1, WP_045583620.1, WP_045584332.1, WP_045584379.1, WP_045585812.1, WP_045586068.1, WP_045585323.1, WP_045584528.1, WP_045580255.1, WP_045583463.1, WP_045580572.1, WP_045581440.1, WP_045581881.1, WP_045583012.1, WP_045583101.1, WP_045583592.1, WP_045584968.1, WP_045584990.1, WP_052709957.1, WP_045583258.1, WP_045583475.1, WP_045583259.1, WP_045583173.1, WP_045585880.1, WP_045584225.1, WP_045585886.1, WP_045585963.1, WP_045581676.1, WP_045586053.1, WP_045580608.1, WP_045582453.1, WP_045582991.1, WP_045583474.1, WP_045586006.1, WP_045585139.1, WP_045585439.1, WP_045586231.1, WP_045586232.1, WP_045584960.1, WP_045581742.1, WP_045581743.1, WP_045581744.1, WP_045585079.1, WP_045586188.1, WP_045583473.1, WP_045583420.1, WP_045585062.1, WP_082108989.1, WP_045583491.1, WP_045581578.1, WP_045581740.1, WP_045585729.1, WP_045586191.1, WP_045585847.1, WP_045584961.1, WP_045580430.1, WP_045582923.1, WP_045582322.1, WP_045580432.1, WP_045580974.1, WP_045583112.1, WP_045580738.1, WP_045583422.1, WP_045586136.1, WP_082108862.1, WP_045584959.1, WP_045584527.1, WP_045580630.1, WP_045584234.1, WP_045583117.1, WP_045583118.1, WP_045584131.1, WP_045584077.1, WP_045583612.1, WP_045583615.1, WP_045583963.1, WP_045585662.1, WP_045580285.1, WP_045580064.1, WP_045583123.1, WP_045583939.1, WP_045585595.1, WP_014189898.1, WP_045580895.1, WP_045581236.1, WP_045583658.1, WP_045581906.1, WP_045585895.1, WP_045581282.1, WP_045586184.1, WP_045583121.1, WP_045582783.1, WP_052710111.1, WP_045581779.1, WP_045582567.1, WP_045583492.1, WP_045586187.1, WP_052710189.1, WP_045583096.1, WP_045584056.1, WP_045585357.1, WP_045585548.1, WP_082109325.1, WP_082109343.1, WP_045585764.1, WP_045585987.1